A KEGG organism pathway
Organism: Peptostreptococcus anaerobius (Prokaryotes > Bacteria > Clostridia > Peptostreptococcus)
Genes are placed on KEGG's reference pathway by orthology. The organism may not use every step.
Only part of this genome's gene assignments is listed here.

## Reactions
Propanoyl phosphate <=> Propanoyl-CoA. Propanoyl-CoA + Orthophosphate <=> Propanoyl phosphate + CoA (R00921, EC 2.3.1.8). Catalysed by phosphate acetyltransferase: pta (M1L67_05525).
2-Oxobutanoate <=> Propanoyl-CoA. 2-Oxobutanoate + CoA <=> Propanoyl-CoA + Formate (R06987, EC 2.3.1.54). Catalysed by formate C-acetyltransferase: pflB (M1L67_02705).
Propanoate <=> Propanoyl phosphate. ATP + Propanoate <=> ADP + Propanoyl phosphate (R01353, EC 2.7.2.1). Catalysed by acetate kinase: M1L67_03085.
Acetyl-CoA => Malonyl-CoA. ATP + Acetyl-CoA + HCO3- <=> ADP + Orthophosphate + Malonyl-CoA (R00742, EC 6.4.1.2). Catalysed by acetyl-CoA carboxylase, biotin carboxylase subunit: accC (M1L67_08510); acetyl-CoA carboxylase carboxyl transferase subunit beta: accD (M1L67_08505).

This pathway is Propanoate metabolism - Peptostreptococcus anaerobius.
KEGG pathway panb00640
Class: Metabolism > Carbohydrate metabolism
